MapMan bin: Nucleotide metabolism > purines > catabolism > guanosine deaminase (GSDA)
Species: Populus trichocarpa
Database: MapMan bin assignment (PLAZA 5.0)
Identifier: 6.1.5.2
Parent bin: Nucleotide metabolism > purines > catabolism

Genes assigned to this bin (3):
- LOC18110983 (guanosine deaminase)
- LOC7496489 (guanosine deaminase)
- LOC18098932 (guanosine deaminase)
